A KEGG organism pathway
Organism: Frieseomelitta varia (Eukaryotes > Animals > Insects > Hymenoptera)
The steps and any description are KEGG's general ones. This genome's genes are matched to them by orthology.

[Reaction sequence 1]
1) Acyl-CoA + Acetyl-CoA => 3-Oxoacyl-CoA. Acyl-CoA + Acetyl-CoA <=> CoA + 3-Oxoacyl-CoA (R00391, EC 2.3.1.16). Catalysed by acetyl-CoA acyltransferase 2: yip2 (122528198); acetyl-CoA acyltransferase: Mtpbeta (122537667).
2) 3-Oxoacyl-CoA <=> (3S)-3-Hydroxyacyl-CoA. (3S)-3-Hydroxyacyl-CoA + NAD+ <=> 3-Oxoacyl-CoA + NADH + H+ (R01778, EC 1.1.1.211). Catalysed by enoyl-CoA hydratase / long-chain 3-hydroxyacyl-CoA dehydrogenase: Mtpalpha (122530648).
3) (3S)-3-Hydroxyacyl-CoA <=> trans-2,3-Dehydroacyl-CoA. (3S)-3-Hydroxyacyl-CoA <=> trans-2,3-Dehydroacyl-CoA + H2O (R02685, EC 4.2.1.17). Catalysed by enoyl-CoA hydratase: Echs1 (122527137); enoyl-CoA hydratase / long-chain 3-hydroxyacyl-CoA dehydrogenase: Mtpalpha.
4) trans-2,3-Dehydroacyl-CoA => Acyl-CoA. Acyl-CoA + NADP+ <=> trans-2,3-Dehydroacyl-CoA + NADPH + H+ (R07162, EC 1.3.1.38). Catalysed by mitochondrial enoyl-[acyl-carrier protein] reductase / trans-2-enoyl-CoA reductase: 122530130.
5) From the substrate of step 1: Butanoyl-CoA + Acetyl-CoA => 3-Oxohexanoyl-CoA. Acetyl-CoA + Butanoyl-CoA <=> CoA + 3-Oxohexanoyl-CoA (R01177, EC 2.3.1.16). Catalysed by acetyl-CoA acyltransferase 2: yip2; acetyl-CoA acyltransferase: Mtpbeta.
6) 3-Oxohexanoyl-CoA <=> (S)-Hydroxyhexanoyl-CoA. (S)-Hydroxyhexanoyl-CoA + NAD+ <=> 3-Oxohexanoyl-CoA + NADH + H+ (R04748, EC 1.1.1.211). Catalysed by enoyl-CoA hydratase / long-chain 3-hydroxyacyl-CoA dehydrogenase: Mtpalpha.
7) (S)-Hydroxyhexanoyl-CoA <=> trans-Hex-2-enoyl-CoA. (S)-Hydroxyhexanoyl-CoA <=> trans-Hex-2-enoyl-CoA + H2O (R04749, EC 4.2.1.17). Catalysed by enoyl-CoA hydratase: Echs1; enoyl-CoA hydratase / long-chain 3-hydroxyacyl-CoA dehydrogenase: Mtpalpha.
8) trans-Hex-2-enoyl-CoA => Hexanoyl-CoA. trans-Hex-2-enoyl-CoA + NADPH + H+ <=> Hexanoyl-CoA + NADP+ (R06985, EC 1.3.1.38). Catalysed by mitochondrial enoyl-[acyl-carrier protein] reductase / trans-2-enoyl-CoA reductase: 122530130.
9) Hexanoyl-CoA + Acetyl-CoA => 3-Oxooctanoyl-CoA. Hexanoyl-CoA + Acetyl-CoA <=> CoA + 3-Oxooctanoyl-CoA (R04747, EC 2.3.1.16). Catalysed by acetyl-CoA acyltransferase 2: yip2; acetyl-CoA acyltransferase: Mtpbeta.
10) 3-Oxooctanoyl-CoA <=> (S)-3-Hydroxyoctanoyl-CoA. (S)-3-Hydroxyoctanoyl-CoA + NAD+ <=> 3-Oxooctanoyl-CoA + NADH + H+ (R04745, EC 1.1.1.211). Catalysed by enoyl-CoA hydratase / long-chain 3-hydroxyacyl-CoA dehydrogenase: Mtpalpha.
11) (S)-3-Hydroxyoctanoyl-CoA <=> trans-Oct-2-enoyl-CoA. (S)-3-Hydroxyoctanoyl-CoA <=> trans-Oct-2-enoyl-CoA + H2O (R04746, EC 4.2.1.17). Catalysed by enoyl-CoA hydratase: Echs1; enoyl-CoA hydratase / long-chain 3-hydroxyacyl-CoA dehydrogenase: Mtpalpha.
12) trans-Oct-2-enoyl-CoA => Octanoyl-CoA. Octanoyl-CoA + NADP+ <=> trans-Oct-2-enoyl-CoA + NADPH + H+ (R03776, EC 1.3.1.38). Catalysed by mitochondrial enoyl-[acyl-carrier protein] reductase / trans-2-enoyl-CoA reductase: 122530130.
13) Octanoyl-CoA + Acetyl-CoA => 3-Oxodecanoyl-CoA. Octanoyl-CoA + Acetyl-CoA <=> CoA + 3-Oxodecanoyl-CoA (R03778, EC 2.3.1.16). Catalysed by acetyl-CoA acyltransferase 2: yip2; acetyl-CoA acyltransferase: Mtpbeta.
14) 3-Oxodecanoyl-CoA <=> (S)-Hydroxydecanoyl-CoA. (S)-Hydroxydecanoyl-CoA + NAD+ <=> 3-Oxodecanoyl-CoA + NADH + H+ (R04743, EC 1.1.1.211). Catalysed by enoyl-CoA hydratase / long-chain 3-hydroxyacyl-CoA dehydrogenase: Mtpalpha.
15) (S)-Hydroxydecanoyl-CoA <=> trans-Dec-2-enoyl-CoA. (S)-Hydroxydecanoyl-CoA <=> trans-Dec-2-enoyl-CoA + H2O (R04744, EC 4.2.1.17). Catalysed by enoyl-CoA hydratase: Echs1; enoyl-CoA hydratase / long-chain 3-hydroxyacyl-CoA dehydrogenase: Mtpalpha.
16) trans-Dec-2-enoyl-CoA => Decanoyl-CoA. Decanoyl-CoA + NADP+ <=> trans-Dec-2-enoyl-CoA + NADPH + H+ (R04753, EC 1.3.1.38). Catalysed by mitochondrial enoyl-[acyl-carrier protein] reductase / trans-2-enoyl-CoA reductase: 122530130.
17) Decanoyl-CoA + Acetyl-CoA => 3-Oxododecanoyl-CoA. Decanoyl-CoA + Acetyl-CoA <=> CoA + 3-Oxododecanoyl-CoA (R04742, EC 2.3.1.16). Catalysed by acetyl-CoA acyltransferase 2: yip2; acetyl-CoA acyltransferase: Mtpbeta.
18) 3-Oxododecanoyl-CoA <=> (S)-3-Hydroxydodecanoyl-CoA. (S)-3-Hydroxydodecanoyl-CoA + NAD+ <=> 3-Oxododecanoyl-CoA + NADH + H+ (R04741, EC 1.1.1.211). Catalysed by enoyl-CoA hydratase / long-chain 3-hydroxyacyl-CoA dehydrogenase: Mtpalpha.
19) (S)-3-Hydroxydodecanoyl-CoA <=> 2-trans-Dodecenoyl-CoA. (S)-3-Hydroxydodecanoyl-CoA <=> 2-trans-Dodecenoyl-CoA + H2O (R04170, EC 4.2.1.17). Catalysed by enoyl-CoA hydratase: Echs1; enoyl-CoA hydratase / long-chain 3-hydroxyacyl-CoA dehydrogenase: Mtpalpha.
20) 2-trans-Dodecenoyl-CoA => Lauroyl-CoA. Lauroyl-CoA + NADP+ <=> 2-trans-Dodecenoyl-CoA + NADPH + H+ (R03856, EC 1.3.1.38). Catalysed by mitochondrial enoyl-[acyl-carrier protein] reductase / trans-2-enoyl-CoA reductase: 122530130.
21) Lauroyl-CoA + Acetyl-CoA => 3-Oxotetradecanoyl-CoA. Lauroyl-CoA + Acetyl-CoA <=> CoA + 3-Oxotetradecanoyl-CoA (R03858, EC 2.3.1.16). Catalysed by acetyl-CoA acyltransferase 2: yip2; acetyl-CoA acyltransferase: Mtpbeta.
22) 3-Oxotetradecanoyl-CoA <=> (S)-3-Hydroxytetradecanoyl-CoA. (S)-3-Hydroxytetradecanoyl-CoA + NAD+ <=> 3-Oxotetradecanoyl-CoA + NADH (R04739, EC 1.1.1.211). Catalysed by enoyl-CoA hydratase / long-chain 3-hydroxyacyl-CoA dehydrogenase: Mtpalpha.
23) (S)-3-Hydroxytetradecanoyl-CoA <=> trans-Tetradec-2-enoyl-CoA. (S)-3-Hydroxytetradecanoyl-CoA <=> trans-Tetradec-2-enoyl-CoA + H2O (R04740, EC 4.2.1.17). Catalysed by enoyl-CoA hydratase: Echs1; enoyl-CoA hydratase / long-chain 3-hydroxyacyl-CoA dehydrogenase: Mtpalpha.
24) trans-Tetradec-2-enoyl-CoA => Tetradecanoyl-CoA. Tetradecanoyl-CoA + NADP+ <=> trans-Tetradec-2-enoyl-CoA + NADPH + H+ (R03989, EC 1.3.1.38). Catalysed by mitochondrial enoyl-[acyl-carrier protein] reductase / trans-2-enoyl-CoA reductase: 122530130.
25) Tetradecanoyl-CoA + Acetyl-CoA => 3-Oxopalmitoyl-CoA. Tetradecanoyl-CoA + Acetyl-CoA <=> CoA + 3-Oxopalmitoyl-CoA (R03991, EC 2.3.1.16). Catalysed by acetyl-CoA acyltransferase 2: yip2; acetyl-CoA acyltransferase: Mtpbeta.
26) 3-Oxopalmitoyl-CoA <=> (S)-3-Hydroxyhexadecanoyl-CoA. (S)-3-Hydroxyhexadecanoyl-CoA + NAD+ <=> 3-Oxopalmitoyl-CoA + NADH + H+ (R04737, EC 1.1.1.211). Catalysed by enoyl-CoA hydratase / long-chain 3-hydroxyacyl-CoA dehydrogenase: Mtpalpha.
27) (S)-3-Hydroxyhexadecanoyl-CoA <=> trans-Hexadec-2-enoyl-CoA. (S)-3-Hydroxyhexadecanoyl-CoA <=> trans-Hexadec-2-enoyl-CoA + H2O (R04738, EC 4.2.1.17). Catalysed by enoyl-CoA hydratase: Echs1; enoyl-CoA hydratase / long-chain 3-hydroxyacyl-CoA dehydrogenase: Mtpalpha.
28) trans-Hexadec-2-enoyl-CoA => Palmitoyl-CoA. Palmitoyl-CoA + NADP+ <=> trans-Hexadec-2-enoyl-CoA + NADPH + H+ (R01278, EC 1.3.1.38). Catalysed by mitochondrial enoyl-[acyl-carrier protein] reductase / trans-2-enoyl-CoA reductase: 122530130.

[Further reactions]
  Palmitoyl-CoA => Hexadecanoic acid. Palmitoyl-CoA + H2O <=> CoA + Hexadecanoic acid (R01274, EC 3.1.2.22). Catalysed by palmitoyl-protein thioesterase: Ppt2 (122531170), Ppt1 (122528456).
  Malonyl-CoA + Very-long-chain acyl-CoA => Very-long-chain 3-oxoacyl-CoA. Very-long-chain acyl-CoA + Malonyl-CoA <=> Very-long-chain 3-oxoacyl-CoA + CO2 + CoA (R10825, EC 2.3.1.199). Catalysed by elongation of very long chain fatty acids protein 6: 122529574, 122530615, 122530877, 122534981, 122534982, 122536422, Baldspot (122536517), 122527633; elongation of very long chain fatty acids protein 1: 122537336, 122534928; elongation of very long chain fatty acids protein 4: 122535165; elongation of very long chain fatty acids protein 7: 122529083, 122533372, 122533373.
  Very-long-chain 3-oxoacyl-CoA => Very-long-chain (3R)-3-hydroxyacyl-CoA. Very-long-chain (3R)-3-hydroxyacyl-CoA + NADP+ <=> Very-long-chain 3-oxoacyl-CoA + NADPH + H+ (R10826, EC 1.1.1.330). Catalysed by 17beta-estradiol 17-dehydrogenase / very-long-chain 3-oxoacyl-CoA reductase: 122538085, 122538204.
  Very-long-chain (3R)-3-hydroxyacyl-CoA => Very-long-chain trans-2,3-dehydroacyl-CoA. Very-long-chain (3R)-3-hydroxyacyl-CoA <=> Very-long-chain trans-2,3-dehydroacyl-CoA + H2O (R10827, EC 4.2.1.134). Catalysed by very-long-chain (3R)-3-hydroxyacyl-CoA dehydratase: Hacd1 (122533190), Hacd2 (122534213).
  Very-long-chain trans-2,3-dehydroacyl-CoA => Long-chain acyl-CoA. Very-long-chain acyl-CoA + NADP+ <=> Very-long-chain trans-2,3-dehydroacyl-CoA + NADPH + H+ (R10828, EC 1.3.1.93). Catalysed by very-long-chain enoyl-CoA reductase: Sc2 (122534357).

The pathway described above: Fatty acid elongation - Frieseomelitta varia
KEGG pathway fvi00062
Class: Metabolism > Lipid metabolism

[Modules complete in this genome]
  Fatty acid elongation in endoplasmic reticulum (M00415)
  Fatty acid elongation in mitochondria (M00085)
